Thiamine metabolism in Loktanella vestfoldensis SMR4r
Subsystem of AGORA2 Loktanella vestfoldensis SMR4r, a genome-scale metabolic model of Loktanella vestfoldensis SMR4r, version 2.01. It holds 10 reactions and 17 genes.
Reactions are grouped by the subsystem they have in other AGORA2 strains.

1. 4-amino-5-hydroxymethyl-2-methylpyrimidine synthetase
   5-amino-1-(5-phospho-D-ribosyl)imidazole + Water → 4-Amino-5-hydroxymethyl-2-methylpyrimidine + glycolaldehyde + 0.5 O2 + hydrogenphosphate  (cytoplasm)
   Genes: LOKVESSMR4R_RS00315

2. hydroxymethylpyrimidine kinase (ATP), EC 2.7.1.49
   4-Amino-5-hydroxymethyl-2-methylpyrimidine + ATP → 4-Amino-2-methyl-5-phosphomethylpyrimidine + ADP + proton  (cytoplasm)
   Genes: LOKVESSMR4R_RS00345 or LOKVESSMR4R_RS12410 or LOKVESSMR4R_RS14935

3. phosphomethylpyrimidine kinase, EC 2.7.4.7
   4-Amino-2-methyl-5-phosphomethylpyrimidine + ATP → 2-Methyl-4-amino-5-hydroxymethylpyrimidine diphosphate + ADP  (cytoplasm)
   Genes: LOKVESSMR4R_RS14935 or LOKVESSMR4R_RS00345 or LOKVESSMR4R_RS12410

4. thiamine-phosphate diphosphorylase, EC 2.5.1.3
   2-Methyl-4-amino-5-hydroxymethylpyrimidine diphosphate + 4-Methyl-5-(2-phosphoethyl)-thiazole + proton → Diphosphate + Thiamin monophosphate  (cytoplasm)
   Genes: LOKVESSMR4R_RS00335 or LOKVESSMR4R_RS12390 or LOKVESSMR4R_RS14940

5. 4-amino-2-methyl-5-phosphomethylpyrimidine synthetase
   5-amino-1-(5-phospho-D-ribosyl)imidazole + Water + Nicotinamide adenine dinucleotide → 4-Amino-2-methyl-5-phosphomethylpyrimidine + 2 Formate + 3 proton + Nicotinamide adenine dinucleotide - reduced  (cytoplasm)

6. Glycine oxidase, EC 1.4.3.19
   Glycine + O2 → Hydrogen peroxide + Iminoglycine  (cytoplasm)
   Genes: LOKVESSMR4R_RS00320 or LOKVESSMR4R_RS12405

7. Glycine oxidase, EC 1.4.3.19, 1.4.3.3
   Glycine + Water + O2 → glyoxylate + Hydrogen peroxide + Ammonium  (cytoplasm)
   Genes: LOKVESSMR4R_RS12405 or LOKVESSMR4R_RS00320

8. hydroxyethylthiazole kinase, EC 2.7.1.50
   4-Methyl-5-(2-hydroxyethyl)-thiazole + ATP → 4-Methyl-5-(2-phosphoethyl)-thiazole + ADP + proton  (cytoplasm)
   Genes: LOKVESSMR4R_RS14945

9. thiazole phosphate synthesis
   ATP + L-cysteine + 1-deoxy-D-xylulose 5-phosphate + L-tyrosine → 4-Hydroxy-benzyl alcohol + 4-Methyl-5-(2-phosphoethyl)-thiazole + L-alanine + AMP + Carbon dioxide + Water + proton + Diphosphate  (cytoplasm)
   Genes: LOKVESSMR4R_RS00340 and unknown gene and LOKVESSMR4R_RS12400 and (LOKVESSMR4R_RS12395 or LOKVESSMR4R_RS00330) and unknown gene and (LOKVESSMR4R_RS06715 or LOKVESSMR4R_RS07970)

10. Thiamin Pyrophosphokinase (Ec 2.7.6.2)
   ATP + Thiamin → AMP + proton + Thiamine diphosphate  (cytoplasm)
   Genes: LOKVESSMR4R_RS04535

Genes: LOKVESSMR4R_RS00315, LOKVESSMR4R_RS00320, LOKVESSMR4R_RS12405, LOKVESSMR4R_RS14945, LOKVESSMR4R_RS00345, LOKVESSMR4R_RS12410, LOKVESSMR4R_RS14935, LOKVESSMR4R_RS00340, LOKVESSMR4R_RS12400, LOKVESSMR4R_RS12395, LOKVESSMR4R_RS00330, LOKVESSMR4R_RS06715, LOKVESSMR4R_RS07970, LOKVESSMR4R_RS04535, LOKVESSMR4R_RS00335, LOKVESSMR4R_RS12390, LOKVESSMR4R_RS14940